Organism: Prasinoderma coloniale
Source: MapMan bin assignment (PLAZA 5.0)

Genes assigned to this bin (1):
- PRCOL_00000759

MapMan bin: Vesicle trafficking > endocytic trafficking > Retromer-mediated protein recycling > regulatory factor (SNX1)
Identifier: 22.4.2.2
Parent bin: Vesicle trafficking > endocytic trafficking > Retromer-mediated protein recycling
